Oxidative phosphorylation - Marivirga arenosa
KEGG pathway marp00190
Organism: Marivirga arenosa (Prokaryotes > Bacteria > Bacteroidota > Marivirga)
Genes are placed on KEGG's reference pathway by orthology. The organism may not use every step.
Only part of this genome's gene assignments is listed here.
Class: Metabolism > Energy metabolism

Genes
cydB (QYS47_30905): cytochrome bd ubiquinol oxidase subunit II [K00426; EC 7.1.1.7]
ppk1 (QYS47_00140): polyphosphate kinase [K00937; EC 2.7.4.1]
atpB (QYS47_14775): F-type H+-transporting ATPase subunit a [K02108]
atpE (QYS47_14780): F-type H+-transporting ATPase subunit c [K02110]
atpA (QYS47_14795): F-type H+/Na+-transporting ATPase subunit alpha [K02111; EC 7.1.2.2, 7.2.2.1]
atpD (QYS47_10990): F-type H+/Na+-transporting ATPase subunit beta [K02112; EC 7.1.2.2, 7.2.2.1]
atpH (QYS47_14790): F-type H+-transporting ATPase subunit delta [K02113]
atpC (QYS47_10995): F-type H+-transporting ATPase subunit epsilon [K02114]
atpG (QYS47_14805): F-type H+-transporting ATPase subunit gamma [K02115]
cyoE (QYS47_30415): heme o synthase [K02257; EC 2.5.1.141]
QYS47_28605: hypothetical protein [K02276; EC 7.1.1.9]

Modules complete in this genome
Cytochrome c oxidase, prokaryotes (M00155)
F-type ATPase, prokaryotes and chloroplasts (M00157)
